Organism: Cellvibrio japonicus Ueda107. Proteins placed by automatic annotation (unreviewed entries).

Member: anhydro-N-acetylmuramic acid kinase (EC 2.7.1.170). Genes: anmK (CJA_0889, B3PL77)
  1,6-anhydro-N-acetyl-beta-muramate + ATP + H2O = N-acetyl-D-muramate 6-phosphate + ADP + H(+) [RHEA:24952]
Member: UDP-N-acetylmuramate L-alanyl-gamma-D-glutamyl-meso-2,6-diaminoheptanedioate ligase (EC 6.3.2.45). Genes: mpl (CJA_2964, B3PCQ4)
  UDP-N-acetyl-alpha-D-muramate + L-alanyl-gamma-D-glutamyl-meso-2,6-diaminopimelate + ATP = UDP-N-acetyl-alpha-D-muramoyl-L-alanyl-gamma-D-glutamyl-meso-2,6-diaminopimelate + ADP + phosphate + H(+) [RHEA:29563]

Pathway: peptidoglycan recycling (cell wall biogenesis) in Cellvibrio japonicus Ueda107.
